A KEGG organism pathway
Organism: Ochotona princeps (American pika) (Eukaryotes > Animals > Mammals > Lagomorpha)
Genes are placed on KEGG's reference pathway by orthology. The organism may not use every step.

## Interactions and regulation (reference wiring, genes placed by orthology)
- TLR4/TLR2 activates MYD88.
- TLR4/TLR2 indirectly activates NOS2.
- MYD88 activates IRAK1/IRAK4.
- IRAK1/IRAK4 activates TRAF6.
- TRAF6 activates the complex of TAB1/TAB2 + MAP3K7.
- The complex of TAB1/TAB2 + MAP3K7 indirectly phosphorylates NFKBIB/NFKBIA.
- NFKBIB/NFKBIA dissociates from NFKB1/RELA.
- NFKB1/RELA induces expression of IL1A, IL1B, IL12A/IL12B/101520638 [IL12B] and TNF.
- NOS2 activates Nitric oxide.
- IL4 indirectly inhibits NOS2.
- IL10 indirectly inhibits NOS2.
- C3 binds CR1.
- CR1 indirectly activates PTGS2.
- PTGS2 activates Prostaglandin E2.
- C3 binds ITGAM/ITGB2.
- ITGAM/ITGB2 indirectly activates PTGS2.
- TGFB1 group (TGFB1, TGFB2, TGFB3, 101529904 [TGFB1]) indirectly inhibits NOS2.
- 101529546 [FCGR1A] group (101529546 [FCGR1A], 101529790 [FCGR1A], 101522808 [FCGR2A], 101522313 [FCGR3], 118758563 [FCGR3]) indirectly activates MAPK11 group (MAPK11, MAPK12, MAPK14, MAPK13) and PTGS2.
- MAPK11 group induces expression of NOS2 and IL12A/IL12B/101520638 [IL12B].
- EEF1A1/EEF1A2 activates PTPN6.
- PTPN6 inhibits MAPK3/101525427 [ERK] and JAK1/JAK2 by dephosphorylation.
- MAPK3/101525427 [ERK] activates ELK1 and JUN by phosphorylation.
- ELK1 induces expression of FOS.
- JAK1/JAK2 activates STAT1 by phosphorylation.
- STAT1 induces expression of NOS2, IL12A/IL12B/101520638 [IL12B] and 101516124 [MHC2] group (101516124 [MHC2], 101516365 [MHC2], 101532154 [MHC2], 101532394 [MHC2], 101533271 [MHC2], 101533349 [MHC2], 101533755 [MHC2], 101534001 [MHC2], 101534727 [MHC2], 101534971 [MHC2], 101535219 [MHC2], 101536192 [MHC2], 101536435 [MHC2], 101536688 [MHC2]).
- N-Acylsphingosine inhibits PRKCB.
- N-Acylsphingosine indirectly inhibits MAPK3/101525427 [ERK].
- PRKCB activates the complex of NCF2 + NCF4 + NCF1.
- PRKCB activates MAPK3/101525427 [ERK] by phosphorylation.
- The complex of NCF2 + NCF4 + NCF1 dissociates from the complex of CYBB + 105941756 [CYBA].
- IFNG binds the complex of IFNGR1 + IFNGR2.
- The complex of IFNGR1 + IFNGR2 binds JAK1/JAK2.
- The complex of IFNGR1 + IFNGR2 indirectly induces expression of MARCKSL1.

## Genes
- NFKB1 (101531611): LOW QUALITY PROTEIN: nuclear factor NF-kappa-B p105 subunit [K02580]
- NFKBIB (101522585): NF-kappa-B inhibitor beta isoform X1 [K02581]
- TNF (101525561): tumor necrosis factor isoform X2 [K03156]
- TRAF6 (101518298): TNF receptor-associated factor 6 [K03175; EC 2.3.2.27]
- EEF1A1 (101528850): elongation factor 1-alpha 1 [K03231]
- EEF1A2 (101530111): elongation factor 1-alpha 2 [K03231]
- C3 (101524590): complement C3 [K03990]
- CR1 (101527358): LOW QUALITY PROTEIN: complement receptor type 1 [K04011]
- 101525427: mitogen-activated protein kinase 1 [K04371; EC 2.7.11.24]
- MAPK3 (101530701): mitogen-activated protein kinase 3 isoform X1 [K04371; EC 2.7.11.24]
- ELK1 (101530378): ETS domain-containing protein Elk-1 [K04375]
- FOS (101526067): proto-oncogene c-Fos isoform X1 [K04379]
- IL1A (101534324): interleukin-1 alpha [K04383]
- TAB1 (101519619): TGF-beta-activated kinase 1 and MAP3K7-binding protein 1 [K04403]
- TAB2 (101517735): TGF-beta-activated kinase 1 and MAP3K7-binding protein 2 [K04404]
- MAP3K7 (101533713): mitogen-activated protein kinase kinase kinase 7 isoform X1 [K04427; EC 2.7.11.25]
- MAPK11 (101524339): mitogen-activated protein kinase 11 [K04441; EC 2.7.11.24]
- MAPK12 (101524571): mitogen-activated protein kinase 12 isoform X1 [K04441; EC 2.7.11.24]
- MAPK14 (101525120): mitogen-activated protein kinase 14 isoform X1 [K04441; EC 2.7.11.24]
- MAPK13 (101525684): mitogen-activated protein kinase 13 [K04441; EC 2.7.11.24]
- JAK2 (101518245): tyrosine-protein kinase JAK2 [K04447; EC 2.7.10.2]
- JUN (101521685): transcription factor AP-1 [K04448]
- IL1B (101529213): interleukin-1 beta [K04519]
- IFNG (101517557): interferon gamma [K04687]
- MYD88 (101524248): myeloid differentiation primary response protein MyD88 isoform X2 [K04729]
- IRAK1 (101523491): interleukin-1 receptor-associated kinase 1 [K04730; EC 2.7.11.1]
- IRAK4 (101526929): interleukin-1 receptor-associated kinase 4 [K04733; EC 2.7.11.1]
- NFKBIA (101536420): NF-kappa-B inhibitor alpha [K04734]
- RELA (101530066): transcription factor p65 [K04735]
- IFNGR1 (101531101): interferon gamma receptor 1 [K05132]
- IFNGR2 (101527415): interferon gamma receptor 2 [K05133]
- IL12A (101518190): interleukin-12 subunit alpha [K05406]
- 101520638: interleukin-12 subunit beta-like [K05425]
- IL12B (101523854): interleukin-12 subunit beta [K05425]
- IL4 (101524093): interleukin-4 isoform X1 [K05430]
- IL10 (101529586): interleukin-10 [K05443]
- PTPN6 (101517856): tyrosine-protein phosphatase non-receptor type 6 isoform X1 [K05697; EC 3.1.3.48]
- ITGB1 (101516514): integrin beta-1 [K05719]
- 101532669: LOW QUALITY PROTEIN: integrin beta-1-like [K05719]
- ITGAM (101523123): integrin alpha-M [K06461]
- 101522313: low affinity immunoglobulin gamma Fc region receptor III-B-like [K06463]
- 118758563: low affinity immunoglobulin gamma Fc region receptor III-A-like [K06463]
- ITGB2 (101518820): integrin beta-2 [K06464]
- 101522808: low affinity immunoglobulin gamma Fc region receptor III-like [K06472]
- ITGA4 (101530158): LOW QUALITY PROTEIN: integrin alpha-4 [K06483]
- 101529546: high affinity immunoglobulin gamma Fc receptor I-like [K06498]
- 101529790: high affinity immunoglobulin gamma Fc receptor I-like [K06498]
- 101516124: HLA class II histocompatibility antigen, DP beta 1 chain-like [K06752]
- 101516365: HLA class II histocompatibility antigen, DP alpha 1 chain-like [K06752]
- 101532154: mamu class II histocompatibility antigen, DR alpha chain [K06752]
- 101532394: HLA class II histocompatibility antigen, DQ beta 1 chain-like [K06752]
- 101533271: H-2 class II histocompatibility antigen, E-S beta chain-like [K06752]
- 101533349: RLA class II histocompatibility antigen, DP alpha-1 chain [K06752]
- 101533755: LOW QUALITY PROTEIN: HLA class II histocompatibility antigen, DRB1 beta chain-like [K06752]
- 101534001: HLA class II histocompatibility antigen, DR beta 3 chain-like [K06752]
- 101534727: H-2 class II histocompatibility antigen, E-S beta chain-like [K06752]
- 101534971: SLA class II histocompatibility antigen, DQ haplotype D alpha chain [K06752]
- 101535219: HLA class II histocompatibility antigen, DO beta chain [K06752]
- 101536192: HLA class II histocompatibility antigen, DM beta chain [K06752]
- 101536435: HLA class II histocompatibility antigen, DM alpha chain [K06752]
- 101536688: HLA class II histocompatibility antigen, DO alpha chain [K06752]
- 105941756: cytochrome b-245 light chain [K08009]
- NCF2 (101522690): neutrophil cytosol factor 2 [K08010]
- NCF1 (101524956): neutrophil cytosol factor 1 isoform X2 [K08011]
- NCF4 (101533751): neutrophil cytosol factor 4 [K08012]
- TLR2 (101523730): toll-like receptor 2 [K10159]
- TLR4 (101536535): toll-like receptor 4 [K10160]
- JAK1 (101535293): tyrosine-protein kinase JAK1 [K11217; EC 2.7.10.2]
- STAT1 (101525476): signal transducer and activator of transcription 1-alpha/beta [K11220]
- PTGS2 (101536557): prostaglandin G/H synthase 2 [K11987; EC 1.14.99.1]
- NOS2 (101535394): nitric oxide synthase, inducible [K13241; EC 1.14.13.39]
- 101529904: transforming growth factor beta-1 proprotein-like [K13375]
- TGFB1 (101533379): transforming growth factor beta-1 proprotein [K13375]
- TGFB2 (101516556): transforming growth factor beta-2 proprotein isoform X1 [K13376]
- TGFB3 (101525102): transforming growth factor beta-3 proprotein [K13377]
- MARCKSL1 (101518081): MARCKS-related protein [K13536]
- PRKCB (101523439): protein kinase C beta type isoform X1 [K19662; EC 2.7.11.13]
- CYBB (101520179): cytochrome b-245 heavy chain [K21421; EC 1.-.-.-]

The pathway described above: Leishmaniasis - Ochotona princeps (American pika)
KEGG pathway opi05140
Class: Human Diseases > Infectious disease: parasitic

Leishmania is an intracellular protozoan parasite of macrophages that causes visceral, mucosal, and cutaneous diseases. The parasite is transmitted to humans by sandflies, where they survive and proliferate intracellularly by deactivating the macrophage. Successful infection of Leishmania is achieved by alteration of signaling events in the host cell, leading to enhanced production of the autoinhibitory molecules like TGF-beta and decreased induction of cytokines such as IL12 for protective immunity. Nitric oxide production is also inhibited. In addition, defective expression of major histocompatibility complex (MHC) genes silences subsequent T cell activation mediated by macrophages, resulting in abnormal immune responses.
